Mismatch repair - Staphylococcus piscifermentans
KEGG pathway spic03430
Organism: Staphylococcus piscifermentans (Prokaryotes > Bacteria > Bacilli > Staphylococcus)
Genes are placed on KEGG's reference pathway by orthology. The organism may not use every step.
Only part of this genome's gene assignments is listed here.
Class: Genetic Information Processing > Replication and repair

[Genes]
  lig (SAMEA4384060_1043): DNA ligase (NAD+) [K01972; EC 6.5.1.2]
  dnaE (SAMEA4384060_1255): DNA polymerase III subunit alpha [K02337; EC 2.7.7.7]
  dnaN (SAMEA4384060_0002): DNA polymerase III subunit beta [K02338; EC 2.7.7.7]
  holA (SAMEA4384060_1360): DNA polymerase III subunit delta [K02340; EC 2.7.7.7]
  holB (SAMEA4384060_2408): DNA polymerase III subunit delta' [K02341; EC 2.7.7.7]
  polC_1 (SAMEA4384060_1056): DNA polymerase III subunit epsilon [K02342; EC 2.7.7.7]
  dnaX (SAMEA4384060_2417): DNA polymerase III subunit gamma/tau [K02343; EC 2.7.7.7]
  mutS (SAMEA4384060_1631): DNA mismatch repair protein MutS [K03555]
  mutL (SAMEA4384060_1630): DNA mismatch repair protein MutL [K03572]
  xseA (SAMEA4384060_1422): exodeoxyribonuclease VII large subunit [K03601; EC 3.1.11.6]
  xseB (SAMEA4384060_1423): exodeoxyribonuclease VII small subunit [K03602; EC 3.1.11.6]
  pcrA (SAMEA4384060_1042): ATP-dependent DNA helicase UvrD/PcrA/SRS2 [K03657; EC 5.6.2.4]
  polC_2 (SAMEA4384060_1672): DNA polymerase III subunit alpha, Gram-positive type [K03763; EC 2.7.7.7]
  mutS2 (SAMEA4384060_1801): DNA mismatch repair protein MutS2 [K07456]
  recJ (SAMEA4384060_1319): single-stranded-DNA-specific exonuclease [K07462; EC 3.1.-.-]
